Glyoxylate and dicarboxylate metabolism - Acinetobacter guillouiae
KEGG pathway agu00630
Organism: Acinetobacter guillouiae (Prokaryotes > Bacteria > other Gammaproteobacteria > Acinetobacter)
The steps and any description are KEGG's general ones. This genome's genes are matched to them by orthology.
Class: Metabolism > Carbohydrate metabolism

[Glyoxylate cycle (module M00012, complete in this genome)]
(1) Acetyl-CoA + Oxaloacetate <=> Citrate. Citrate + CoA <=> Acetyl-CoA + H2O + Oxaloacetate (R00351, EC 2.3.3.1, 2.3.3.5). Catalysed by citrate synthase: gltA (AS4_32160); 2-methylcitrate synthase: prpC (AS4_20230).
(2) Citrate <=> cis-Aconitate. Citrate <=> cis-Aconitate + H2O (R01325, EC 4.2.1.3). Catalysed by aconitate hydratase: acnA (AS4_05720); aconitate hydratase 2 / 2-methylisocitrate dehydratase: acnB (AS4_19240).
(3) cis-Aconitate <=> Isocitrate. Isocitrate <=> cis-Aconitate + H2O (R01900, EC 4.2.1.3). Catalysed by aconitate hydratase: acnA; aconitate hydratase 2 / 2-methylisocitrate dehydratase: acnB.
(4) Isocitrate => Glyoxylate. Isocitrate <=> Succinate + Glyoxylate (R00479, EC 4.1.3.1). Catalysed by isocitrate/methylisocitrate lyase: aceA (AS4_08910).
(5) Acetyl-CoA + Glyoxylate <=> (S)-Malate. (S)-Malate + CoA <=> Acetyl-CoA + H2O + Glyoxylate (R00472, EC 2.3.3.9). Catalysed by malate synthase: glcB (AS4_25020).
(6) (S)-Malate <=> Oxaloacetate. (S)-Malate + NAD+ <=> Oxaloacetate + NADH + H+ (R00342, EC 1.1.1.37). Catalysed by malate dehydrogenase: mdh (AS4_05160).

[Further reactions]
Acetyl-CoA => Acetoacetyl-CoA. 2 Acetyl-CoA <=> CoA + Acetoacetyl-CoA (R00238, EC 2.3.1.9). Catalysed by acetyl-CoA C-acetyltransferase: AS4_07320, atoB (AS4_16100), AS4_25470, AS4_36750.
Propanoyl-CoA => (S)-Methylmalonyl-CoA. ATP + Propanoyl-CoA + HCO3- <=> ADP + Orthophosphate + (S)-Methylmalonyl-CoA (R01859, EC 6.4.1.3). Catalysed by acetyl-CoA/propionyl-CoA/long-chain acyl-CoA carboxylase, biotin carboxylase, biotin carboxyl carrier protein: AS4_04720.
2-Phosphoglycolate => Glycolate. 2-Phosphoglycolate + H2O <=> Glycolate + Orthophosphate (R01334, EC 3.1.3.18). Catalysed by phosphoglycolate phosphatase: gph (AS4_02400), AS4_04110, AS4_35410.
Hydrogen peroxide => Oxygen. 2 Hydrogen peroxide <=> Oxygen + 2 H2O (R00009, EC 1.11.1.6). Catalysed by catalase: katA (AS4_04230), katA (AS4_14520).
Glycine => L-Serine. 5,10-Methylenetetrahydrofolate + Glycine + H2O <=> Tetrahydrofolate + L-Serine (R00945, EC 2.1.2.1). Catalysed by glycine hydroxymethyltransferase: glyA (AS4_13000).
Hydroxypyruvate => D-Glycerate. D-Glycerate + NAD+ <=> Hydroxypyruvate + NADH + H+ (R01388, EC 1.1.1.29, 1.1.1.81). Catalysed by glycerate dehydrogenase: hprA (AS4_03860); glyoxylate/hydroxypyruvate/2-ketogluconate reductase: AS4_18820.
Hydroxypyruvate => D-Glycerate. D-Glycerate + NADP+ <=> Hydroxypyruvate + NADPH + H+ (R01392, EC 1.1.1.79, 1.1.1.81). Catalysed by glyoxylate/hydroxypyruvate/2-ketogluconate reductase: AS4_18820.
Glycine => Ammonia. Glycine + Tetrahydrofolate + NAD+ <=> 5,10-Methylenetetrahydrofolate + Ammonia + CO2 + NADH + H+ (R01221, EC 1.4.1.27). Catalysed by dihydrolipoyl dehydrogenase: AS4_05230, lpd (AS4_32090), acoD (AS4_33540); glycine cleavage system H protein: gcvH (AS4_22650).
Glycolate <=> Glyoxylate. Glycolate + NADP+ <=> Glyoxylate + NADPH + H+ (R00465, EC 1.1.1.79). Catalysed by glyoxylate/hydroxypyruvate/2-ketogluconate reductase: AS4_18820.
Glycolate <=> Glyoxylate. Glycolate + NAD+ <=> Glyoxylate + NADH + H+ (R00717, EC 1.1.1.29). Catalysed by glycerate dehydrogenase: hprA.
L-Glutamate => L-Glutamine. ATP + L-Glutamate + Ammonia <=> ADP + Orthophosphate + L-Glutamine (R00253, EC 6.3.1.2). Catalysed by glutamine synthetase: glnA (AS4_28450).
Hydroxypyruvate <=> 2-Hydroxy-3-oxopropanoate (R01394, EC 5.3.1.22). Catalysed by hydroxypyruvate isomerase: hyi (AS4_37980).
D-Glycerate => 2-Phospho-D-glycerate. D-Glycerate + ATP <=> 2-Phospho-D-glycerate + ADP (R08572, EC 2.7.1.165). Catalysed by glycerate 2-kinase: glxK (AS4_04820).
Acetate => Acetyl-CoA. ATP + Acetate + CoA <=> AMP + Diphosphate + Acetyl-CoA (R00235, EC 6.2.1.1). Catalysed by acetyl-CoA synthetase: AS4_21930, AS4_26200, acs (AS4_42150).
N-Formylderivatives => Formate. 10-Formyltetrahydrofolate + H2O <=> Formate + Tetrahydrofolate (R00944, EC 3.5.1.10). Catalysed by formyltetrahydrofolate deformylase: purU (AS4_04930).
meso-Tartaric acid <=> 2-Hydroxy-3-oxosuccinate. meso-Tartaric acid + NAD+ <=> 2-Hydroxy-3-oxosuccinate + NADH + H+ (R02545, EC 1.1.1.93). Catalysed by tartrate dehydrogenase/decarboxylase / D-malate dehydrogenase: dmlA (AS4_16330).
(R,R)-Tartaric acid <=> 2-Hydroxy-3-oxosuccinate. (R,R)-Tartaric acid + NAD+ <=> 2-Hydroxy-3-oxosuccinate + NADH + H+ (R06180, EC 1.1.1.93). Catalysed by tartrate dehydrogenase/decarboxylase / D-malate dehydrogenase: dmlA.

[Modules complete in this genome]
Glyoxylate cycle (M00012)
